Organism: Spirodela polyrhiza
Source: MapMan bin assignment (PLAZA 5.0)

D-arabinose-5-phosphate isomerase (1):
Spipo16G0052400

Synthase (2):
Spipo7G0054300, Spipo17G0050000

Synthetase (1):
Spipo8G0049100

MapMan bin: Cell wall organisation > pectin > rhamnogalacturonan II > biosynthesis > 2-keto-3-deoxymanno-octulosonic acid (KDO) biosynthesis
Identifier: 21.3.3.1.2
Parent bin: Cell wall organisation > pectin > rhamnogalacturonan II > biosynthesis
Child terms with annotated genes: Cell wall organisation > pectin > rhamnogalacturonan II > biosynthesis > 2-keto-3-deoxymanno-octulosonic acid (KDO) biosynthesis > D-arabinose-5-phosphate isomerase (1); Cell wall organisation > pectin > rhamnogalacturonan II > biosynthesis > 2-keto-3-deoxymanno-octulosonic acid (KDO) biosynthesis > KDO-8-phosphate synthase (2); Cell wall organisation > pectin > rhamnogalacturonan II > biosynthesis > 2-keto-3-deoxymanno-octulosonic acid (KDO) biosynthesis > CMP-KDO synthetase (1)
